A KEGG organism pathway
Organism: Nonlabens dokdonensis (Prokaryotes > Bacteria > Bacteroidota > Nonlabens)
The steps and any description are KEGG's general ones. This genome's genes are matched to them by orthology.

Reactions
* 2,5-Dichloro-carboxymethylenebut-2-en-4-olide => 2,5-Dichloro-4-oxohex-2-enedioate. 2,5-Dichloro-carboxymethylenebut-2-en-4-olide + H2O <=> 2,5-Dichloro-4-oxohex-2-enedioate (R06835, EC 3.1.1.45). Catalysed by carboxymethylenebutenolidase: DDD_3336.
* Chloroacetic acid => Glycolate. Chloroacetic acid + H2O <=> Glycolate + Hydrochloric acid (R05287, EC 3.8.1.2). Catalysed by 2-haloacid dehalogenase: dehII (DDD_3117).
* cis-2-Chloro-4-carboxymethylenebut-2-en-1,4-olide => 2-Chloromaleylacetate. cis-2-Chloro-4-carboxymethylenebut-2-en-1,4-olide + H2O <=> 2-Chloromaleylacetate (R05511, EC 3.1.1.45). Catalysed by carboxymethylenebutenolidase: DDD_3336.
* trans-4-Carboxymethylenebut-2-en-4-olide => 2-Maleylacetate. trans-4-Carboxymethylenebut-2-en-4-olide + H2O <=> 2-Maleylacetate (R06838, EC 3.1.1.45). Catalysed by carboxymethylenebutenolidase: DDD_3336.
* cis-4-Carboxymethylenebut-2-en-4-olide => 2-Maleylacetate. cis-4-Carboxymethylenebut-2-en-4-olide + H2O <=> 2-Maleylacetate (R03893, EC 3.1.1.45). Catalysed by carboxymethylenebutenolidase: DDD_3336.
* Protoanemonin => cis-Acetylacrylate. Protoanemonin + H2O <=> cis-Acetylacrylate (R05510, EC 3.1.1.45). Catalysed by carboxymethylenebutenolidase: DDD_3336.
* 2,3,5-Trichlorodienelactone => 2,3,5-Trichloromaleylacetate. 2,3,5-Trichlorodienelactone + H2O <=> 2,3,5-Trichloromaleylacetate (R09136, EC 3.1.1.45). Catalysed by carboxymethylenebutenolidase: DDD_3336.

This pathway is Chlorocyclohexane and chlorobenzene degradation - Nonlabens dokdonensis.
KEGG pathway ndo00361
Class: Metabolism > Xenobiotics biodegradation and metabolism
